MapMan bin: Carbohydrate metabolism > sucrose metabolism > biosynthesis > sucrose-phosphate synthase
Species: Coffea canephora
Database: MapMan bin assignment (PLAZA 5.0)
Identifier: 3.1.2.7
Parent bin: Carbohydrate metabolism > sucrose metabolism > biosynthesis

Genes assigned to this bin (3):
- Cc03_g08100
- Cc06_g07910
- Cc10_g16060
